Pathway: Mismatch repair - Ehrlichia chaffeensis Liberty
KEGG pathway echl03430
Organism: Ehrlichia chaffeensis Liberty (Prokaryotes > Bacteria > Alphaproteobacteria > Ehrlichia)
The steps and any description are KEGG's general ones. This genome's genes are matched to them by orthology.
Class: Genetic Information Processing > Replication and repair

DNA mismatch repair (MMR) is a highly conserved biological pathway that plays a key role in maintaining genomic stability. MMR corrects DNA mismatches generated during DNA replication, thereby preventing mutations from becoming permanent in dividing cells. MMR also suppresses homologous recombination and was recently shown to play a role in DNA damage signaling. Defects in MMR are associated with genome-wide instability, predisposition to certain types of cancer including HNPCC, resistance to certain chemotherapeutic agents, and abnormalities in meiosis and sterility in mammalian systems. The Escherichia coli MMR pathway has been extensively studied and is well characterized. In E. coli, the mismatch-activated MutS-MutL-ATP complex licenses MutH to incise the nearest unmethylated GATC sequence. UvrD and an exonuclease generate a gap. This gap is filled by pol III and DNA ligase. The GATC sites are then methylated by Dam. Several human MMR proteins have been identified based on their homology to E. coli MMR proteins. These include human homologs of MutS and MutL. Although E. coli MutS and MutL proteins are homodimers, human MutS and MutL homologs are heterodimers. The role of hemimethylated dGATC sites as a signal for strand discrimination is not conserved from E. coli to human. Human MMR is presumed to be nick-directed in vivo, and is thought to discriminate daughter and template strands using a strand-specific nick.

Genes:
mutS (ECHLIB_0317): DNA mismatch repair protein MutS [K03555]
mutL (ECHLIB_0263): DNA mismatch repair MutL family protein [K03572]
ECHLIB_0284: uvrD/REP helicase N-terminal domain protein [K03657; EC 5.6.2.4]
xseA (ECHLIB_1024): exodeoxyribonuclease VII, large subunit [K03601; EC 3.1.11.6]
ECHLIB_0882: exonuclease VII small subunit [K03602; EC 3.1.11.6]
recJ (ECHLIB_0068): single-stranded-DNA-specific exonuclease RecJ [K07462; EC 3.1.-.-]
ssb (ECHLIB_0324): single-stranded DNA-binding family protein [K03111]
dnaE1 (ECHLIB_0225): DNA polymerase III subunit alpha [K02337; EC 2.7.7.7]
ECHLIB_0151: DNA polymerase III, beta subunit [K02338; EC 2.7.7.7]
dnaX (ECHLIB_0018): DNA polymerase III, subunit gamma and tau [K02343; EC 2.7.7.7]
holA (ECHLIB_0968): DNA polymerase III, delta subunit [K02340; EC 2.7.7.7]
ECHLIB_0336: ATPase associated with various cellular activities family protein [K02341; EC 2.7.7.7]
dnaQ (ECHLIB_0598): DNA polymerase III, epsilon subunit [K02342; EC 2.7.7.7]
ligA (ECHLIB_0810): DNA ligase, NAD-dependent [K01972; EC 6.5.1.2]
